# RNA degradation - Salmonella enterica subsp. enterica serovar Enteritidis EC20090193
KEGG pathway seno03018
Organism: Salmonella enterica subsp. enterica serovar Enteritidis EC20090193 (Prokaryotes > Bacteria > Enterobacteria > Salmonella)
The steps and any description are KEGG's general ones. This genome's genes are matched to them by orthology.
Class: Genetic Information Processing > Folding, sorting and degradation

[Genes]
- AU37_14475: RNA pyrophosphohydrolase [K08311; EC 3.6.1.-]
- rne (AU37_09650): ribonuclease E [K08300; EC 3.1.26.12]
- AU37_19195: ATP-dependent RNA helicase RhlB [K03732; EC 5.6.2.7]
- eno (AU37_14185): enolase [K01689; EC 4.2.1.11]
- AU37_16070: polyribonucleotide nucleotidyltransferase [K00962; EC 2.7.7.8]
- AU37_03955: ATP-dependent RNA helicase RhlE [K11927; EC 5.6.2.7]
- AU37_21380: exoribonuclease R [K12573; EC 3.1.13.1]
- AU37_16060: DEAD/DEAH box helicase [K05592; EC 5.6.2.7]
- AU37_19395: ATP-dependent DNA helicase RecQ [K03654; EC 5.6.2.4]
- rho (AU37_19205): transcription termination factor Rho [K03628]
- AU37_19930: ATP-dependent 6-phosphofructokinase [K00850; EC 2.7.1.11]
- dnaK (AU37_00050): molecular chaperone DnaK [K04043]
- groEL (AU37_21190): molecular chaperone GroEL [K04077; EC 5.6.1.7]
- hfq (AU37_21345): RNA chaperone Hfq [K03666]
- AU37_12600: RNA degradosome polyphosphate kinase [K00937; EC 2.7.4.1]
- pcnB (AU37_00940): poly(A) polymerase I [K00970; EC 2.7.7.19]
